Protoporphyrin-IX biosynthesis in Flavobacterium phragmitis

Class: Porphyrin-containing compound metabolism. Proteins placed by automatic annotation (unreviewed entries).

Sub-pathway: 5-aminolevulinate from L-glutamyl-tRNA(Glu)
Step 1 of 2: glutamyl-tRNA reductase (EC 1.2.1.70). Genes: hemA (SAMN05216297_101138, A0A1I1JVS4), hemA (SAMN05216297_102181, A0A1I1LSC1)
  (S)-4-amino-5-oxopentanoate + tRNA(Glu) + NADP(+) = L-glutamyl-tRNA(Glu) + NADPH + H(+) [RHEA:12344]
Step 2 of 2: glutamate-1-semialdehyde 2,1-aminomutase (EC 5.4.3.8). Genes: hemL (SAMN05216297_104293, A0A1I1PP35)
  (S)-4-amino-5-oxopentanoate = 5-aminolevulinate [RHEA:14265]

Sub-pathway: coproporphyrinogen-III from 5-aminolevulinate
Step 1 of 4: porphobilinogen synthase (EC 4.2.1.24). Genes: SAMN05216297_101152 (A0A1I1JXE4)
  2 5-aminolevulinate = porphobilinogen + 2 H2O + H(+) [RHEA:24064]
Step 4 of 4: uroporphyrinogen decarboxylase (EC 4.1.1.37). Genes: hemE (SAMN05216297_101141, A0A1I1K228)
  uroporphyrinogen III + 4 H(+) = coproporphyrinogen III + 4 CO2 [RHEA:19865]

Sub-pathway: protoporphyrinogen-IX from coproporphyrinogen-III (AdoMet route)
Step 1 of 1: coproporphyrinogen dehydrogenase (EC 1.3.98.3). Genes: SAMN05216297_102310 (A0A1I1M8K3)
  coproporphyrinogen III + 2 S-adenosyl-L-methionine = protoporphyrinogen IX + 2 5'-deoxyadenosine + 2 L-methionine + 2 CO2 [RHEA:15425]

Sub-pathway: protoporphyrin-IX from protoporphyrinogen-IX
Step 1 of 1. Genes: SAMN05216297_101131 (A0A1I1K3J2)
  protoporphyrinogen IX + 3 A = protoporphyrin IX + 3 AH2 [RHEA:62000]
